Valine, leucine and isoleucine biosynthesis - Macrobrachium nipponense (oriental river prawn)
KEGG pathway mnz00290
Organism: Macrobrachium nipponense (oriental river prawn) (Eukaryotes > Animals > other Arthropods > Crustaceans)
Projected from a reference pathway through KEGG orthologs, so not all of it need apply to this organism.
Class: Metabolism > Amino acid metabolism

Reactions
3-Methyl-2-oxobutanoic acid => L-Valine. L-Valine + 2-Oxoglutarate <=> 3-Methyl-2-oxobutanoic acid + L-Glutamate (R01214, EC 2.6.1.42). Catalysed by branched-chain amino acid aminotransferase: Bcat (135198548).
(S)-3-Methyl-2-oxopentanoic acid => L-Isoleucine. L-Isoleucine + 2-Oxoglutarate <=> (S)-3-Methyl-2-oxopentanoic acid + L-Glutamate (R02199, EC 2.6.1.42). Catalysed by branched-chain amino acid aminotransferase: Bcat.
L-Threonine => 2-Oxobutanoate. L-Threonine <=> 2-Oxobutanoate + Ammonia (R00996, EC 4.3.1.19). Catalysed by L-serine/L-threonine ammonia-lyase: 135209680.
L-Leucine <=> 4-Methyl-2-oxopentanoate. L-Leucine + 2-Oxoglutarate <=> 4-Methyl-2-oxopentanoate + L-Glutamate (R01090, EC 2.6.1.42). Catalysed by branched-chain amino acid aminotransferase: Bcat.
